MapMan bin: External stimuli response > salinity > gibberellin-abscisic acid signalling pathways crosstalk > ubiquitin protein ligase (XERICO)
Species: Carica papaya
Database: MapMan bin assignment (PLAZA 5.0)
Identifier: 26.6.2.2
Parent bin: External stimuli response > salinity > gibberellin-abscisic acid signalling pathways crosstalk

Genes assigned to this bin (1):
- Cpa.g.sc136.54
